A KEGG organism pathway
Organism: Atlantibacter subterraneus (Prokaryotes > Bacteria > Enterobacteria > Atlantibacter)
The steps and any description are KEGG's general ones. This genome's genes are matched to them by orthology.

Reaction sequence 1
Step 1: Phosphoenolpyruvate + CO2 => Oxaloacetate. Orthophosphate + Oxaloacetate <=> H2O + Phosphoenolpyruvate + CO2 (R00345, EC 4.1.1.31). Catalysed by phosphoenolpyruvate carboxylase: ppc (NLZ15_21525).
Step 2: Oxaloacetate => (S)-Malate. (S)-Malate + NAD+ <=> Oxaloacetate + NADH + H+ (R00342, EC 1.1.1.37). Catalysed by malate dehydrogenase: mdh (NLZ15_02275).

Reaction sequence 2 (genes listed for only part of it)
Step 1: CO2 + D-Ribulose 1,5-bisphosphate => 3-Phospho-D-glycerate. Reaction R00024. No gene is listed for this step.
Step 2: 3-Phospho-D-glycerate => 3-Phospho-D-glyceroyl phosphate. ATP + 3-Phospho-D-glycerate <=> ADP + 3-Phospho-D-glyceroyl phosphate (R01512, EC 2.7.2.3). Catalysed by phosphoglycerate kinase: pgk (NLZ15_03620).
Step 3: 3-Phospho-D-glyceroyl phosphate => D-Glyceraldehyde 3-phosphate. D-Glyceraldehyde 3-phosphate + Orthophosphate + NAD+ <=> 3-Phospho-D-glyceroyl phosphate + NADH + H+ (R01061, EC 1.2.1.12). Catalysed by glyceraldehyde 3-phosphate dehydrogenase (phosphorylating): gap (NLZ15_09240), gapA (NLZ15_12305).
Step 4: D-Glyceraldehyde 3-phosphate <=> Glycerone phosphate (R01015, EC 5.3.1.1). Catalysed by triosephosphate isomerase (TIM): NLZ15_15040, tpiA (NLZ15_21630).
Step 5: D-Glyceraldehyde 3-phosphate + Glycerone phosphate => D-Fructose 1,6-bisphosphate. D-Fructose 1,6-bisphosphate <=> Glycerone phosphate + D-Glyceraldehyde 3-phosphate (R01068, EC 4.1.2.13). Catalysed by fructose-bisphosphate aldolase, class II: fbaA (NLZ15_03625), NLZ15_20410; fructose-bisphosphate aldolase, class I: fbaB (NLZ15_14350).
Step 6: D-Fructose 1,6-bisphosphate => D-Fructose 6-phosphate. D-Fructose 1,6-bisphosphate + H2O <=> D-Fructose 6-phosphate + Orthophosphate (R00762, EC 3.1.3.11). Catalysed by fructose-1,6-bisphosphatase II: glpX (NLZ15_21610); fructose-1,6-bisphosphatase I: fbp (NLZ15_19755).
Step 7: D-Fructose 6-phosphate + D-Glyceraldehyde 3-phosphate <=> D-Erythrose 4-phosphate + D-Xylulose 5-phosphate (R01067, EC 2.2.1.1). Catalysed by transketolase: tkt (NLZ15_03585), NLZ15_05220, NLZ15_05225, NLZ15_11485, NLZ15_11490, tkt (NLZ15_16000).
Step 8: D-Erythrose 4-phosphate + Glycerone phosphate => Sedoheptulose 1,7-bisphosphate. Sedoheptulose 1,7-bisphosphate <=> Glycerone phosphate + D-Erythrose 4-phosphate (R01829, EC 4.1.2.13). Catalysed by fructose-bisphosphate aldolase, class II: fbaA, NLZ15_20410; fructose-bisphosphate aldolase, class I: fbaB.
Step 9: From the product of step 7: D-Erythrose 4-phosphate + D-Fructose 6-phosphate => Sedoheptulose 7-phosphate + D-Glyceraldehyde 3-phosphate. Sedoheptulose 7-phosphate + D-Glyceraldehyde 3-phosphate <=> D-Erythrose 4-phosphate + D-Fructose 6-phosphate (R08575, EC 2.2.1.2). Catalysed by transaldolase: tal (NLZ15_02905), tal (NLZ15_15060), tal (NLZ15_15995).
Step 10: From the product of step 8: Sedoheptulose 1,7-bisphosphate => Sedoheptulose 7-phosphate. Reaction R01845. No gene is listed for this step.
Step 11: Sedoheptulose 7-phosphate + D-Glyceraldehyde 3-phosphate <=> D-Ribose 5-phosphate + D-Xylulose 5-phosphate (R01641, EC 2.2.1.1). Catalysed by transketolase: tkt, NLZ15_05220, NLZ15_05225, NLZ15_11485, NLZ15_11490.
Step 12: D-Ribose 5-phosphate <=> D-Ribulose 5-phosphate (R01056, EC 5.3.1.6). Catalysed by ribose 5-phosphate isomerase A: rpiA (NLZ15_03650); ribose 5-phosphate isomerase B: rpiB (NLZ15_15055), rpiB (NLZ15_18425).
Step 13: From the product of step 11: D-Xylulose 5-phosphate => D-Ribulose 5-phosphate. D-Ribulose 5-phosphate <=> D-Xylulose 5-phosphate (R01529, EC 5.1.3.1). Catalysed by ribulose-phosphate 3-epimerase: rpe (NLZ15_01620).
Step 14: D-Ribulose 5-phosphate => D-Ribulose 1,5-bisphosphate. ATP + D-Ribulose 5-phosphate <=> ADP + D-Ribulose 1,5-bisphosphate (R01523, EC 2.7.1.19). Catalysed by phosphoribulokinase: NLZ15_01735.

Further reactions
  Oxaloacetate => Phosphoenolpyruvate. ATP + Oxaloacetate <=> ADP + Phosphoenolpyruvate + CO2 (R00341, EC 4.1.1.49). Catalysed by phosphoenolpyruvate carboxykinase (ATP): pckA (NLZ15_01540).
  (S)-Malate <=> Pyruvate + CO2. (S)-Malate + NADP+ <=> Pyruvate + CO2 + NADPH + H+ (R00216, EC 1.1.1.40). Catalysed by malate dehydrogenase (oxaloacetate-decarboxylating)(NADP+): maeB (NLZ15_15990).

The pathway described above: Carbon fixation in photosynthetic organisms - Atlantibacter subterraneus
KEGG pathway asub00710
Class: Metabolism > Energy metabolism

Modules complete in this genome
  CAM (Crassulacean acid metabolism), dark (M00168)
